Aromatic Compounds Degradation, Toluene Pathway in Bacillus niacini NBRC 15566
Subsystem of EMBL GEMs Bacillus niacini NBRC 15566, a genome-scale metabolic model of Bacillus niacini NBRC 15566. It holds 5 reactions and 5 genes.
The model file names no subsystems; reactions are grouped by the subsystem or pathway that their identifiers have in BiGG, VMH, KEGG or MetaCyc, so a group may be only a fragment of its pathway.

1. Catechol 2 3 dioxygenase, EC 1.13.11.2
   O2 + Catechol => 2-Hydroxymuconate semialdehyde  (cytosol)
   Genes: ACN6MT_RS23390 [WP_063254913_1]

2. 2 Hydroxymuconate semialdehyde, EC 1.2.1.85
   H2O + NAD+ + 2-Hydroxymuconate semialdehyde => 3 H+ + NADH + 2-Hydroxymuconate  (cytosol)
   Genes: WP_063254910.1

3. 4 oxalocrotonate tautomerase, EC 5.3.2.6
   2-Hydroxymuconate <=> 4-oxalocrotonate  (cytosol)
   Genes: ACN6MT_RS20225 [WP_034675225_1]

4. 4 oxalocrotonate decarboxylase
   H+ + 4-oxalocrotonate => CO2 + 2-Oxopent-4-enoate  (cytosol)
   Genes: WP_034672547.1

5. 2 hydroxymuconic semi aldehyde, EC 3.7.1.9
   H2O + 2-Hydroxymuconate semialdehyde => Formate + 2 H+ + 2-Oxopent-4-enoate  (cytosol)
   Genes: ACN6MT_RS24600 [WP_034674451_1]